A KEGG organism pathway
Organism: Pongo abelii (Sumatran orangutan) (Eukaryotes > Animals > Mammals > Primates)
Genes are placed on KEGG's reference pathway by orthology. The organism may not use every step.

Interactions and regulation (reference wiring, genes placed by orthology):
- Key: -> activation, -| inhibition, => induced expression, =| repressed expression, --- binding, -+- dissociation, ..> indirect effect, -/- lost interaction, ... state change.
- CD80/CD86 -> CD28
- 100438181 [MHC2] group (100438181 [MHC2], 100442225 [MHC2], 100442586 [MHC2], 100442956 [MHC2], POAB-DQA1, 100443682 [MHC2], 100443747 [MHC2], 100444477 [MHC2], 100448112 [MHC2], 100448477 [MHC2], 100449199 [MHC2], 100452885 [MHC2], 100453254 [MHC2], 100456477 [MHC2], 100456830 [MHC2], POAB-DQB1, 100458290 [MHC2], 100460187 [MHC2]) -> 112128523 [TRBV]
- DKFZP469M1914 group (DKFZP469M1914, DKFZP469I0912, 100432875 [MHC1], 100435133 [MHC1], 100435866 [MHC1], 100438533 [MHC1], 100440558 [MHC1], 100449631 [MHC1], 100450716 [MHC1], 100452132 [MHC1], 100456603 [MHC1]) -> 112128523 [TRBV]
- CD40LG -> CD40
- 100431520 [IGH] group (100431520 [IGH], 100939054 [IGH], 100939231 [IGH], 100939294 [IGH]) -> 129049795 [TSHR]
- CD86 -> CD28
- 100431520 [IGH] group -| 129049795 [TSHR]

Genes:
- TPO (100456793): thyroid peroxidase isoform X1 [K00431; EC 1.11.1.8]
- GZMB (100432682): granzyme B isoform X1 [K01353; EC 3.4.21.79]
- CD40 (100460237): tumor necrosis factor receptor superfamily member 5 isoform X1 [K03160]
- CD40LG (100434130): CD40 ligand isoform X1 [K03161]
- 129049795: thyrotropin receptor [K04249]
- FASLG (100461418): tumor necrosis factor ligand superfamily member 6 isoform X1 [K04389]
- TSHB (100443696): thyrotropin subunit beta [K05251]
- CD80 (100441390): T-lymphocyte activation antigen CD80 [K05412]
- CD86 (100432838): T-lymphocyte activation antigen CD86 isoform X1 [K05413]
- 100432153: interferon alpha-1/13 [K05414]
- IFNA8 (100432532): interferon alpha-8 [K05414]
- IFNA2 (100432906): interferon alpha-2 [K05414]
- 100433301: interferon alpha-1/13-like [K05414]
- IFNA6 (100434036): interferon alpha-6 [K05414]
- 100434796: interferon alpha-5 [K05414]
- 100435169: interferon alpha-14 [K05414]
- 100437034: interferon alpha-4-like [K05414]
- 100438149: interferon alpha-4-like [K05414]
- 100438871: interferon alpha-17-like [K05414]
- IFNA21 (100439978): interferon alpha-21 [K05414]
- 100443523: interferon alpha-4-like [K05414]
- 100445711: interferon alpha-10-like [K05414]
- 100459543: interferon alpha-10 [K05414]
- 112134962: interferon alpha-10-like [K05414]
- 134759750: interferon alpha-4-like [K05414]
- IL5 (100450694): interleukin-5 [K05428]
- IL2 (100455248): interleukin-2 [K05429]
- IL4 (100451705): interleukin-4 isoform X1 [K05430]
- IL10 (100446386): interleukin-10 [K05443]
- CD28 (100450920): T-cell-specific surface glycoprotein CD28 isoform X2 [K06470]
- CTLA4 (100449582): cytotoxic T-lymphocyte protein 4 isoform X1 [K06538]
- DKFZP469M1914 (100173719): major histocompatibility complex, class I, C precursor [K06751]
- DKFZP469I0912 (100189734): DKFZP469I0912 protein isoform X1 [K06751]
- 100432875: HLA class I histocompatibility antigen, alpha chain F isoform X1 [K06751]
- 100435133: saoe class I histocompatibility antigen, A alpha chain-like [K06751]
- 100435866: popy Class I histocompatibility antigen, A-1 alpha chain [K06751]
- 100438533: patr class I histocompatibility antigen, B-2 alpha chain isoform X1 [K06751]
- 100440558: popy class I histocompatibility antigen, alpha chain E isoform X3 [K06751]
- 100449631: LOW QUALITY PROTEIN: patr class I histocompatibility antigen, A-126 alpha chain-like [K06751]
- 100450716: HLA class I histocompatibility antigen, alpha chain G isoform X1 [K06751]
- 100452132: class I histocompatibility antigen, Gogo-B*0102 alpha chain isoform X1 [K06751]
- 100456603: LOW QUALITY PROTEIN: patr class I histocompatibility antigen, A-126 alpha chain-like [K06751]
- 100438181: HLA class II histocompatibility antigen, DP alpha 1 chain [K06752]
- 100442225: HLA class II histocompatibility antigen, DRB1-4 beta chain isoform X1 [K06752]
- 100442586: HLA class II histocompatibility antigen, DQ beta 2 chain isoform X1 [K06752]
- 100442956: HLA class II histocompatibility antigen, DQ alpha 2 chain [K06752]
- POAB-DQA1 (100443317): HLA class II histocompatibility antigen, DQ alpha 2 chain [K06752]
- 100443682: HLA class II histocompatibility antigen, DO beta chain [K06752]
- 100443747: HLA class II histocompatibility antigen, DRB1-9 beta chain isoform X1 [K06752]
- 100444477: HLA class II histocompatibility antigen, DP beta 1 chain isoform X1 [K06752]
- 100448112: HLA class II histocompatibility antigen, DM alpha chain isoform X1 [K06752]
- 100448477: HLA class II histocompatibility antigen, DM beta chain [K06752]
- 100449199: LOW QUALITY PROTEIN: RLA class II histocompatibility antigen, DP alpha-1 chain-like [K06752]
- 100452885: MHC class II antigen [K06752]
- 100453254: HLA class II histocompatibility antigen, DRB1-11 beta chain isoform X1 [K06752]
- 100456477: HLA class II histocompatibility antigen, DR beta 5 chain isoform X1 [K06752]
- 100456830: HLA class II histocompatibility antigen, DR beta 4 chain-like [K06752]
- POAB-DQB1 (100457574): HLA class II histocompatibility antigen, DQ beta 1 chain isoform X3 [K06752]
- 100458290: HLA class II histocompatibility antigen, DO alpha chain [K06752]
- 100460187: HLA class II histocompatibility antigen, DR alpha chain [K06752]
- 100431520: immunoglobulin delta heavy chain-like [K06856]
- 100939054: immunoglobulin heavy variable 1-69-2 [K06856]
- 100939231: Ig heavy chain V region MOPC 141 [K06856]
- 100939294: uncharacterized protein LOC100939294 [K06856]
- PRF1 (100452870): perforin 1 [K07818]
- CGA (100462106): glycoprotein hormones alpha chain isoform X2 [K08522]
- 112128523: T-cell receptor beta chain V region [K10785]
- TG (100434297): thyroglobulin [K10809]

The pathway described above: Autoimmune thyroid disease - Pongo abelii (Sumatran orangutan)
KEGG pathway pon05320
Class: Human Diseases > Immune disease
